RNA biosynthesis > RNA polymerase II-dependent transcription > transcription co-activation > MEDIATOR complex > head module > component MED22
Anthoceros agrestis, MapMan bin assignment (PLAZA 5.0)

Identifier: 15.3.4.4.1.8
Parent bin: RNA biosynthesis > RNA polymerase II-dependent transcription > transcription co-activation > MEDIATOR complex > head module

Genes assigned to this bin (1):
- AagrBONN_evm.TU.Sc2ySwM_117.1673
